A KEGG organism pathway
Organism: Halotalea alkalilenta (Prokaryotes > Bacteria > other Gammaproteobacteria > Halotalea)
Genes are placed on KEGG's reference pathway by orthology. The organism may not use every step.
Only part of this genome's gene assignments is listed here.

[Reaction sequence 1]
Step 1: Starch => D-Glucose 1-phosphate. Starch + Orthophosphate <=> Amylose + D-Glucose 1-phosphate (R02111, EC 2.4.1.1). Catalysed by glycogen phosphorylase: A5892_18540; 4-alpha-glucanotransferase: A5892_17540; glycogen debranching enzyme: A5892_18545.
Step 2: D-Glucose 1-phosphate <=> D-Glucose 6-phosphate (R08639, EC 5.4.2.2). Catalysed by phosphoglucomutase: A5892_08490; phosphomannomutase / phosphoglucomutase: A5892_13730.

[Reaction sequence 2 (genes listed for only part of it)]
Step 1: D-Glucose 1-phosphate => ADP-glucose. Reaction R00948.
Step 2: ADP-glucose => Amylose. ADP-glucose + Amylose <=> ADP + Amylose (R02421, EC 2.4.1.21). Catalysed by starch synthase: A5892_17555.
Step 3: Amylose <=> Starch (R02110, EC 2.4.1.18). Catalysed by 1,4-alpha-glucan branching enzyme: A5892_17550.
Step 4: Starch => Maltodextrin. Starch + n H2O <=> (n+1) Maltodextrin (R11261, EC 3.2.1.68). Catalysed by isoamylase: A5892_17525.
Step 5: Maltodextrin <=> 1-alpha-D-[(1->4)-alpha-D-Glucosyl](n-1)-alpha-D-glucopyranoside (R01824, EC 5.4.99.15). Catalysed by (1->4)-alpha-D-glucan 1-alpha-D-glucosylmutase: A5892_17535.
Step 6: 1-alpha-D-[(1->4)-alpha-D-Glucosyl](n-1)-alpha-D-glucopyranoside => alpha,alpha-Trehalose. 1-alpha-D-[(1->4)-alpha-D-Glucosyl](n-1)-alpha-D-glucopyranoside + H2O <=> alpha,alpha-Trehalose + Maltodextrin (R11256, EC 3.2.1.141). Catalysed by maltooligosyltrehalose trehalohydrolase: A5892_17545.

[Further reactions]
- D-Glucose 1-phosphate => UDP-glucose. UTP + D-Glucose 1-phosphate <=> Diphosphate + UDP-glucose (R00289, EC 2.7.7.9). Catalysed by UTP--glucose-1-phosphate uridylyltransferase: A5892_10130, A5892_13805.
- D-Glucose => D-Glucose 6-phosphate. ATP + D-Glucose <=> ADP + D-Glucose 6-phosphate (R00299, EC 2.7.1.2). Catalysed by glucokinase: A5892_05935.
- alpha,alpha-Trehalose => D-Glucose. alpha,alpha-Trehalose + H2O <=> 2 D-Glucose (R00010, EC 3.2.1.28). Catalysed by alpha,alpha-trehalase: treA (A5892_19085).
- D-Glucose 6-phosphate <=> D-Fructose 6-phosphate (R00771, EC 5.3.1.9). Catalysed by glucose-6-phosphate isomerase: A5892_07430.
- UDP-glucose + D-Glucose 6-phosphate => alpha,alpha'-Trehalose 6-phosphate. UDP-glucose + alpha-D-Glucose 6-phosphate <=> UDP + alpha,alpha'-Trehalose 6-phosphate (R02737, EC 2.4.1.15). Catalysed by trehalose 6-phosphate synthase: A5892_12835.
- alpha,alpha'-Trehalose 6-phosphate => alpha,alpha-Trehalose. alpha,alpha'-Trehalose 6-phosphate + H2O <=> alpha,alpha-Trehalose + Orthophosphate (R02778, EC 3.1.3.12). Catalysed by trehalose 6-phosphate phosphatase: A5892_12830.
- Cellobiose => D-Glucose. Cellobiose + H2O <=> 2 D-Glucose (R00306, EC 3.2.1.21). Catalysed by beta-glucosidase: A5892_04460, A5892_16415, A5892_18580.
- Cellodextrin => Cellobiose + D-Glucose. Cellodextrin + (n-2) H2O <=> (n-2) D-Glucose + Cellobiose (R02887, EC 3.2.1.21). Catalysed by beta-glucosidase: A5892_04460, A5892_16415, A5892_18580.
- Maltose => D-Glucose. Maltose + H2O <=> 2 D-Glucose (R00028, EC 3.2.1.20). Catalysed by alpha-glucosidase: A5892_00840, A5892_00900.
- Maltose => D-Glucose + Amylose. Amylose + n D-Glucose <=> n Maltose (R05196, EC 2.4.1.25). Catalysed by 4-alpha-glucanotransferase: A5892_17540.
- Sucrose => D-Glucose + D-Fructose. Sucrose + H2O <=> D-Fructose + D-Glucose (R00801, EC 3.2.1.20). Catalysed by alpha-glucosidase: A5892_00840, A5892_00900.
- D-Fructose => D-Fructose 6-phosphate. ATP + D-Fructose <=> ADP + D-Fructose 6-phosphate (R00760, EC 2.7.1.4). Catalysed by fructokinase: A5892_05945.
- Sucrose <=> D-Fructose + D-Glucose 1-phosphate. Sucrose + Orthophosphate <=> D-Fructose + D-Glucose 1-phosphate (R00803, EC 2.4.1.7). Catalysed by sucrose phosphorylase: A5892_16830.
- UDP-glucose => Cellulose. UDP-glucose + Cellulose <=> UDP + Cellulose (R02889, EC 2.4.1.12). Catalysed by cellulose synthase (UDP-forming): A5892_17780.
- beta-D-Glucoside => D-Glucose. beta-D-Glucoside + H2O <=> D-Glucose + ROH (R03527, EC 3.2.1.21). Catalysed by beta-glucosidase: A5892_04460, A5892_16415, A5892_18580.

The pathway described above: Starch and sucrose metabolism - Halotalea alkalilenta
KEGG pathway haa00500
Class: Metabolism > Carbohydrate metabolism

[Modules complete in this genome]
- Glycogen degradation, glycogen => glucose-6P (M00855)
